# Sulfur relay system - Methylocystis echinoides
KEGG pathway meci04122
Organism: Methylocystis echinoides (Prokaryotes > Bacteria > Alphaproteobacteria > Methylocystis)
Derived from the reference map by orthology, which does not show that the pathway is active here.
Only part of this genome's gene assignments is listed here.
Class: Genetic Information Processing > Folding, sorting and degradation

Interactions and regulation (reference wiring, genes placed by orthology):
RVU70_20450 [moaD] binds moeB.

Genes:
mnmA (RVU70_15000): tRNA-uridine 2-sulfurtransferase [K00566; EC 2.8.1.13]
sseA (RVU70_03490): thiosulfate/3-mercaptopyruvate sulfurtransferase [K01011; EC 2.8.1.1, 2.8.1.2]
thiS (RVU70_05335): sulfur carrier protein [K03154]
RVU70_20450: MoaD/ThiS family protein [K03636]
moaC (RVU70_15850): cyclic pyranopterin monophosphate synthase [K03637; EC 4.6.1.17]
moaA (RVU70_07115): GTP 3',8-cyclase [K03639; EC 4.1.99.22]
mog (RVU70_16735): molybdopterin adenylyltransferase [K03831; EC 2.7.7.75]
RVU70_16695: sulfurtransferase TusA family protein [K04085; EC 2.8.1.-]
moeB (RVU70_09900): molybdopterin-synthase adenylyltransferase [K21029; EC 2.7.7.80]
